Pathway: Toluene degradation - Luteolibacter ambystomatis
KEGG pathway lamb00623
Organism: Luteolibacter ambystomatis (Prokaryotes > Bacteria > Verrucomicrobiota > Luteolibacter)
Genes are placed on KEGG's reference pathway by orthology. The organism may not use every step.
Class: Metabolism > Xenobiotics biodegradation and metabolism

Reactions
* 3-Chloro-2-methyldienelactone => 3-Chloro-2-methylmaleylacetate. 3-Chloro-2-methyldienelactone + H2O <=> 3-Chloro-2-methylmaleylacetate (R09220, EC 3.1.1.45). Catalysed by carboxymethylenebutenolidase: KBB96_08980.
* 2-Chloro-5-methyl-cis-dienelactone => 2-Chloro-5-methylmaleylacetate. 2-Chloro-5-methyl-cis-dienelactone + H2O <=> 2-Chloro-5-methylmaleylacetate (R09222, EC 3.1.1.45). Catalysed by carboxymethylenebutenolidase: KBB96_08980.
